Organism: Sediminibacterium goheungense. Proteins placed by automatic annotation (unreviewed entries).

Sub-pathway: D-glyceraldehyde 3-phosphate and glycerone phosphate from D-glucose
Step 2 of 4: glucose-6-phosphate isomerase (EC 5.3.1.9). Genes: pgi (BC659_3149, A0A4R6IRU2)
  alpha-D-glucose 6-phosphate = beta-D-fructose 6-phosphate [RHEA:11816]
Step 3 of 4: 6-phosphofructokinase (EC 2.7.1.11). Genes: pfkA (BC659_3051, A0A4R6IMP4)
  beta-D-fructose 6-phosphate + ATP = beta-D-fructose 1,6-bisphosphate + ADP + H(+) [RHEA:16109]
Step 4 of 4: fructose-bisphosphate aldolase (EC 4.1.2.13). Genes: BC659_0244 (A0A4R6IZ70)
  beta-D-fructose 1,6-bisphosphate = D-glyceraldehyde 3-phosphate + dihydroxyacetone phosphate [RHEA:14729]

Sub-pathway: D-glyceraldehyde 3-phosphate from glycerone phosphate
Step 1 of 1: triose-phosphate isomerase (EC 5.3.1.1). Genes: tpiA (BC659_3202, A0A4R6IN18)
  D-glyceraldehyde 3-phosphate = dihydroxyacetone phosphate [RHEA:18585]

Sub-pathway: pyruvate from D-glyceraldehyde 3-phosphate
Step 2 of 5: phosphoglycerate kinase (EC 2.7.2.3). Genes: pgk (BC659_0632, A0A4R6J1E3)
  (2R)-3-phosphoglycerate + ATP = (2R)-3-phospho-glyceroyl phosphate + ADP [RHEA:14801]
Step 3 of 5: phosphoglycerate mutase (2,3-diphosphoglycerate-dependent) (EC 5.4.2.11); phosphoglycerate mutase (2,3-diphosphoglycerate-independent) (EC 5.4.2.12). Genes: gpmI (BC659_2017, A0A4V3C4P5)
  (2R)-2-phosphoglycerate = (2R)-3-phosphoglycerate [RHEA:15901]
Step 4 of 5: phosphopyruvate hydratase (EC 4.2.1.11). Genes: eno (BC659_1006, A0A4R6J146)
  (2R)-2-phosphoglycerate = phosphoenolpyruvate + H2O [RHEA:10164]
Step 5 of 5: pyruvate kinase (EC 2.7.1.40). Genes: BC659_3050 (A0A4R6IMN8)
  pyruvate + ATP = phosphoenolpyruvate + ADP + H(+) [RHEA:18157]

Pathway: glycolysis (carbohydrate degradation) in Sediminibacterium goheungense.
